Arginine and proline metabolism in Clostridioides difficile ERR2221225
Subsystem of AGORA2 Clostridioides difficile ERR2221225, a genome-scale metabolic model of Clostridioides difficile ERR2221225, version 2.01. It holds 20 reactions and 30 genes.

1. 5-deoxyadenosine nuclosidase
   5-Deoxyadenosine + H2O → 5-deoxyribose + Adenine  (cytosol)

2. acetylornithine transaminase, EC 2.6.1.11
   N(2)-acetyl-L-ornithine + 2-Oxoglutarate ⇌ 2-acetamido-5-oxopentanoate + L-glutamate  (cytosol)
   Genes: ERR2221225.contigs.RAST.CDS.2735

3. ornithine transacetylase, EC 2.3.1.35
   N(2)-acetyl-L-ornithine + L-glutamate ⇌ N-acetyl-L-glutamate(2-) + Ornithine  (cytosol)
   Genes: ERR2221225.contigs.RAST.CDS.2737

4. acetylglutamate kinase, EC 2.7.2.8
   N-acetyl-L-glutamate(2-) + ATP → N-acetyl-L-gamma-glutamyl phosphate(3-) + ADP  (cytosol)
   Genes: ERR2221225.contigs.RAST.CDS.2736

5. ornithine cyclodeaminase, EC 4.3.1.12
   Ornithine → Ammonium + L-proline  (cytosol)
   Genes: ERR2221225.contigs.RAST.CDS.2025 or ERR2221225.contigs.RAST.CDS.775

6. L-ProlineNADP+ 5-oxidoreductase, EC 1.5.1.2
   NADP+ + L-proline ⇌ 1-Pyrroline-5-carboxylate + 2 H+ + NADPH  (cytosol)
   Genes: ERR2221225.contigs.RAST.CDS.2275 or ERR2221225.contigs.RAST.CDS.171

7. Pyrroline-5-Carboxylate Reductase, EC 1.5.1.2
   1-Pyrroline-5-carboxylate + 2 H+ + NADPH → NADP+ + L-proline  (cytosol)

8. L-ProlineNAD+ 5-Oxidoreductase, EC 1.5.1.2, 1.5.99.8
   NAD+ + L-proline → 1-Pyrroline-5-carboxylate + 2 H+ + NADH  (cytosol)
   Genes: ERR2221225.contigs.RAST.CDS.2275 or ERR2221225.contigs.RAST.CDS.171

9. Proline Dehydrogenase, EC 1.5.-.-, 1.5.99.8
   FAD + L-proline → 1-Pyrroline-5-carboxylate + FADH2 + H+  (cytosol)

10. proline racemase, EC 5.1.1.4
   L-proline ⇌ D-proline  (cytosol)
   Genes: ERR2221225.contigs.RAST.CDS.2322

11. 5-Aminopentanoate:lipoate oxidoreductase (cyclizing), EC 1.4.1.12, 1.21.4.1
   5-Aminopentanoate + Lipoate ⇌ dihydrolipoate + H+ + D-proline  (cytosol)
   Genes: (ERR2221225.contigs.RAST.CDS.2318 or ERR2221225.contigs.RAST.CDS.2317) or (ERR2221225.contigs.RAST.CDS.2319 or ERR2221225.contigs.RAST.CDS.2315 or ERR2221225.contigs.RAST.CDS.2320) or (ERR2221225.contigs.RAST.CDS.2319 or ERR2221225.contigs.RAST.CDS.2320 or ERR2221225.contigs.RAST.CDS.2315)

12. D-proline reductase, EC 1.21.4.1
   H+ + NADH + D-proline → 5-Aminopentanoate + NAD+  (cytosol)

13. Adenosylmethionine Decarboxylase, EC 4.1.1.50
   S-Adenosyl-L-methionine + H+ → S-Adenosylmethioninamine + CO2  (cytosol)
   Genes: ERR2221225.contigs.RAST.CDS.828

14. allophanate hydrolase, EC 3.5.1.54
   Allophanate + H2O + 3 H+ → 2 CO2 + 2 Ammonium  (cytosol)
   Genes: ERR2221225.contigs.RAST.CDS.3668 and ERR2221225.contigs.RAST.CDS.3667

15. arginine decarboxylase, EC 4.1.1.19
   L-arginine + H+ → agmatinium(2+) + CO2  (cytosol)
   Genes: ERR2221225.contigs.RAST.CDS.827

16. agmatinase, EC 3.5.3.11
   agmatinium(2+) + H2O → Putrescine + Urea  (cytosol)
   Genes: ERR2221225.contigs.RAST.CDS.830

17. L-Erythro-4-Hydroxyglutamate:2-Oxoglutarate Aminotransferase, EC 2.6.1.1
   2-Oxoglutarate + erythro-4-hydroxy-L-glutamate(1-) → 4-hydroxy-2-oxoglutarate(2-) + L-glutamate  (cytosol)
   Genes: ERR2221225.contigs.RAST.CDS.3720 or ERR2221225.contigs.RAST.CDS.1248 or ERR2221225.contigs.RAST.CDS.1803 or ERR2221225.contigs.RAST.CDS.3645 or ERR2221225.contigs.RAST.CDS.3396 or ERR2221225.contigs.RAST.CDS.27 or ERR2221225.contigs.RAST.CDS.1914 or ERR2221225.contigs.RAST.CDS.924 or ERR2221225.contigs.RAST.CDS.3365 or ERR2221225.contigs.RAST.CDS.639

18. Hydroxyproline dehydratase
   trans-4-hydroxy-L-proline → 1-Pyrroline-5-carboxylate + H2O + H+  (cytosol)

19. methylthioadenosine nucleosidase, EC 3.2.2.16
   5-Methylthioadenosine + H2O → 5-Methylthio-D-ribose + Adenine  (cytosol)
   Genes: (ERR2221225.contigs.RAST.CDS.3203 or ERR2221225.contigs.RAST.CDS.3242) and (ERR2221225.contigs.RAST.CDS.3242 or ERR2221225.contigs.RAST.CDS.3203)

20. Proline dehydrogenase (trans-4-Hydroxy-L-proline), EC 1.5.99.8
   trans-4-hydroxy-L-proline + FAD ⇌ L-1-Pyrroline-3-hydroxy-5-carboxylate + FADH2 + H+  (cytosol)

Genes: ERR2221225.contigs.RAST.CDS.2318, ERR2221225.contigs.RAST.CDS.2317, ERR2221225.contigs.RAST.CDS.2319, ERR2221225.contigs.RAST.CDS.2315, ERR2221225.contigs.RAST.CDS.2320, ERR2221225.contigs.RAST.CDS.2736, ERR2221225.contigs.RAST.CDS.2735, ERR2221225.contigs.RAST.CDS.828, ERR2221225.contigs.RAST.CDS.830, ERR2221225.contigs.RAST.CDS.3668, ERR2221225.contigs.RAST.CDS.3667, ERR2221225.contigs.RAST.CDS.827, ERR2221225.contigs.RAST.CDS.3720, ERR2221225.contigs.RAST.CDS.1248, ERR2221225.contigs.RAST.CDS.1803, ERR2221225.contigs.RAST.CDS.3645, ERR2221225.contigs.RAST.CDS.3396, ERR2221225.contigs.RAST.CDS.27, ERR2221225.contigs.RAST.CDS.1914, ERR2221225.contigs.RAST.CDS.924, ERR2221225.contigs.RAST.CDS.3365, ERR2221225.contigs.RAST.CDS.639, ERR2221225.contigs.RAST.CDS.3203, ERR2221225.contigs.RAST.CDS.3242, ERR2221225.contigs.RAST.CDS.2025, ERR2221225.contigs.RAST.CDS.775, ERR2221225.contigs.RAST.CDS.2737, ERR2221225.contigs.RAST.CDS.2275, ERR2221225.contigs.RAST.CDS.171, ERR2221225.contigs.RAST.CDS.2322